# Solyc02g067310.2 targets

Organism: Solanum lycopersicum
Source: PlantRegMap
Method: promoter scan with the factor's binding motif, no further support

Genes with the motif in their promoter (375):
Solyc10g062140.1 Solyc03g123730.2 Solyc07g063780.1 Solyc04g080260.2 Solyc08g067250.2 Solyc08g015690.2 Solyc01g105970.2 Solyc08g015660.2 Solyc05g011860.1 Solyc09g075320.1 Solyc08g005710.2 Solyc06g084220.1 Solyc08g045760.1 Solyc05g055050.1 Solyc09g059260.2 Solyc06g074520.1 Solyc10g036670.1 Solyc11g064860.1 Solyc05g043320.1 Solyc09g098200.2 Solyc02g080180.1 cdkB1 Solyc08g076430.2 Solyc07g048060.1 Solyc03g121360.1
Solyc03g117710.1 Solyc07g043660.2 Solyc12g099440.1 Solyc01g087910.2 Solyc06g053380.2 Solyc03g007900.2 Solyc09g061620.2 Solyc10g012170.2 Solyc08g080420.2 Solyc06g072750.2 Solyc09g065550.2 Solyc01g110890.1 Solyc00g014390.1 Solyc01g107210.2 Solyc09g092150.1 Solyc01g066610.2 Solyc10g084110.1 Solyc04g051680.2 Solyc10g085090.1 Solyc09g090880.1 Solyc01g095000.2 Solyc07g049150.2 Solyc01g081630.2 Solyc10g018220.1 Solyc02g085010.1
Solyc01g110520.2 Solyc09g061890.2 Solyc07g052110.2 Solyc08g074450.2 Solyc03g122230.1 Solyc05g055440.1 Solyc09g065870.2 Solyc10g074490.1 Solyc07g064360.1 Solyc06g070930.2 Solyc02g083880.2 Solyc12g057140.1 Solyc01g008670.2 Solyc10g047390.1 Solyc02g094250.2 Solyc03g112930.2 Solyc02g092770.2 Solyc02g082870.2 Solyc08g005070.2 Solyc01g107760.2 Solyc11g032110.1 Solyc07g056200.2 Solyc02g061910.1 Solyc02g061710.1 Solyc07g061970.2
Solyc04g057930.2 XTH1 Solyc09g007850.2 Solyc10g083690.2 Solyc03g123410.1 Solyc03g071500.1 Solyc04g079640.2 Solyc12g062910.1 Solyc06g073940.2 Solyc01g098750.2 Solyc06g062860.2 Solyc11g056670.1 Solyc04g081270.1 Solyc10g008810.2 Solyc04g017690.2 Solyc11g022460.1 Solyc10g011670.2 Solyc04g011820.1 Solyc02g065620.2 Solyc01g100360.2 Solyc03g094070.2 Solyc04g010270.1 Solyc08g005420.2 Solyc01g106100.2 Solyc07g052450.1
Solyc03g007250.1 Solyc10g080840.1 Solyc09g011060.2 Solyc04g071600.2 Solyc01g028940.1 Solyc06g005820.2 Solyc06g060640.1 Solyc01g107410.2 Solyc05g012130.2 Solyc06g059840.2 Solyc10g079630.1 Solyc10g006470.2 Solyc04g008600.2 Solyc02g032790.1 Solyc05g055510.2 Solyc11g017360.1 Solyc01g103680.2 Solyc06g005650.2 Solyc05g009080.2 Solyc08g082980.2 Solyc02g031930.2 Solyc01g099050.2 Solyc03g059340.1 Solyc10g079590.1 Solyc06g075770.1
Solyc12g042160.1 Solyc04g079260.2 Solyc09g015640.1 Solyc01g073990.2 Solyc07g055330.2 Solyc06g072020.1 Solyc06g062530.2 Solyc11g040140.1 Solyc04g015870.1 Solyc02g091420.2 Solyc06g060170.2 Solyc02g069270.2 Solyc01g100770.2 cdc20-1 Solyc03g122120.2 Solyc10g050200.1 Solyc02g091270.2 ARG1 Solyc01g010860.2 Solyc06g074300.2 Solyc01g066020.1 Solyc03g063400.1 Solyc07g006850.1 Solyc02g064880.1 Solyc12g056980.1
Solyc11g064990.1 Solyc09g005200.2 Solyc07g047790.2 IDI3 Solyc00g006810.2 Solyc05g005040.2 Solyc05g012740.1 Solyc11g006330.1 Q`a Solyc05g006630.2 Solyc01g096300.2 Solyc04g007210.2 Solyc10g017550.2 Solyc08g081920.2 Solyc05g011820.1 Solyc01g099860.2 Solyc01g010260.2 Solyc01g111520.2 Solyc11g072110.1 Solyc00g316030.1 Solyc12g015760.1 sbt3 Solyc09g065740.1 Solyc08g076700.1 Solyc07g041010.2
Solyc12g006130.1 Solyc11g008460.1 Solyc07g021330.1 Solyc11g066970.1 Solyc05g053760.2 Solyc05g010480.2 Solyc01g073680.2 Solyc02g084530.1 Solyc10g005580.2 Solyc07g053850.2 Solyc07g007440.1 Solyc01g011270.1 Solyc12g009400.1 Solyc04g055240.1 Solyc10g079960.1 Solyc05g009560.2 Solyc05g055060.2 Solyc09g005030.1 Solyc07g006230.1 Solyc12g087910.1 Solyc10g079520.1 Solyc02g021440.2 Solyc12g007150.1 Solyc04g015190.2 Solyc05g054380.1
Solyc03g083860.1 Solyc03g078430.1 Solyc06g075410.2 Solyc01g094170.2 Solyc11g027850.1 Solyc02g038760.2 Solyc04g039700.1 Solyc04g026250.1 Solyc08g005410.2 Solyc08g074700.1 Solyc01g096330.2 Solyc02g062080.1 ABCA5 EBF2 Solyc11g006570.1 Solyc04g064570.2 Solyc10g049630.1 Solyc07g055090.1 Solyc03g077980.2 Solyc09g092210.2 Solyc11g028340.1 Solyc02g038740.2 Solyc02g069480.1 Solyc11g065550.1 Solyc02g066830.2
Solyc01g090880.2 Solyc06g061220.1 Solyc08g016620.2 Solyc01g016470.2 EIF6 Solyc02g068360.2 Solyc09g065450.2 Solyc06g065840.2 FKBP53 Solyc06g008930.2 Solyc01g020160.1 Solyc10g086390.1 Solyc10g076360.1 Solyc03g123470.1 Solyc02g079770.2 Solyc10g083270.1 Solyc06g069380.2 Solyc03g034390.1 Solyc01g066970.2 Solyc02g069250.2 Solyc00g048510.2 Solyc08g080690.2 Solyc09g056190.1 Solyc02g032500.1 Solyc03g006060.2
Solyc09g014960.1 Solyc08g005060.2 Solyc10g033570.1 Solyc05g051250.2 Solyc01g065960.1 Solyc04g074420.1 Solyc07g032220.2 Solyc04g080100.2 Solyc01g048600.1 Solyc03g114310.2 Solyc06g075710.1 Solyc11g006720.1 Solyc06g033930.1 Solyc11g018470.1 Solyc12g005790.1 Solyc00g008140.1 Solyc03g096500.1 Solyc01g009490.1 Solyc12g013690.1 Solyc02g085490.1 Solyc05g053560.2 Solyc11g040290.1 Solyc02g092380.2 Solyc05g007230.2 Solyc02g061780.2
Solyc02g082160.1 Solyc01g094940.2 Solyc01g104790.2 Solyc00g202560.1 Solyc05g015740.1 Solyc12g008790.1 Solyc03g120850.2 Solyc11g012540.1 Solyc01g006420.2 Solyc04g081040.1 Solyc05g054280.1 Solyc07g043090.1 Solyc02g069190.2 Solyc06g065930.2 Solyc07g056180.1 Solyc06g051050.1 Solyc03g019720.2 Solyc08g068850.2 Solyc01g108340.2 Solyc12g099030.1 ST4.1 UBC3 Solyc09g008700.1 nii1 Solyc12g005800.1
Solyc06g061160.1 Solyc01g094540.2 Solyc05g051330.1 Solyc04g051310.2 Solyc04g082400.2 Solyc06g068170.1 Solyc04g081860.2 Solyc05g014550.1 Solyc03g114980.2 Solyc02g093010.2 Solyc10g005690.2 Solyc10g054820.1 AFRR Solyc03g096600.1 Solyc05g011880.1 Solyc00g166490.1 Solyc08g082990.2 Solyc01g094420.2 TFIIIA Solyc12g096450.1 Solyc02g014620.1 Solyc06g074220.2 Solyc01g017710.1 Solyc02g069530.1 Solyc02g091470.2
Solyc07g005730.2 Solyc05g054360.2 Solyc05g021420.1 Solyc12g009700.1 Solyc08g082870.2 Solyc10g086000.1 Solyc01g090510.2 ERF-B5 Solyc12g055730.1 Solyc04g077580.2 Solyc08g008170.2 Solyc04g025410.1 Solyc02g086040.1 Solyc10g086210.1 Solyc06g008150.2 Solyc08g005430.2 Solyc10g009270.2 Solyc09g010040.1 Solyc10g080110.1 Solyc06g084230.2 Solyc10g079260.1 Solyc03g033940.1 Solyc08g005690.1 Solyc06g007160.2 ALMT4
Solyc06g007130.2 Solyc06g009630.1 Solyc05g041640.1 Solyc11g013630.1 Solyc09g056240.1 Solyc10g039190.1 Solyc11g008870.1 Solyc05g053720.2 Solyc10g055480.1 Solyc01g111120.2 Solyc03g122110.1 Solyc12g007160.1 Solyc01g079100.2 Solyc03g063390.1 Solyc11g072340.1 Solyc10g080670.1 Solyc10g018800.1 Solyc01g088670.1 Solyc09g074950.2 Solyc06g048800.1 Solyc07g054850.2 Solyc00g304030.1 GH3-4 Solyc06g050220.2 CYP707A2
